Organism: Balaenoptera acutorostrata. Proteins placed by automatic annotation (unreviewed entries).

Sub-pathway: 5-amino-1-(5-phospho-D-ribosyl)imidazole from N(2)-formyl-N(1)-(5-phospho-D-ribosyl)glycinamide
Step 2 of 2: phosphoribosylformylglycinamidine cyclo-ligase (EC 6.3.3.1); phosphoribosylamine--glycine ligase (EC 6.3.4.13); phosphoribosylglycinamide formyltransferase 1 (EC 2.1.2.2). Genes: GART (A0A384A8X1)
  2-formamido-N(1)-(5-O-phospho-beta-D-ribosyl)acetamidine + ATP = 5-amino-1-(5-phospho-beta-D-ribosyl)imidazole + ADP + phosphate + H(+) [RHEA:23032]
  5-phospho-beta-D-ribosylamine + glycine + ATP = N(1)-(5-phospho-beta-D-ribosyl)glycinamide + ADP + phosphate + H(+) [RHEA:17453]
  N(1)-(5-phospho-beta-D-ribosyl)glycinamide + (6R)-10-formyltetrahydrofolate = N(2)-formyl-N(1)-(5-phospho-beta-D-ribosyl)glycinamide + (6S)-5,6,7,8-tetrahydrofolate + H(+) [RHEA:15053]

Sub-pathway: 5-amino-1-(5-phospho-D-ribosyl)imidazole-4-carboxamide from 5-amino-1-(5-phospho-D-ribosyl)imidazole-4-carboxylate
Step 2 of 2: adenylosuccinate lyase (EC 4.3.2.2). Genes: ADSL (A0A384APR1)
  N(6)-(1,2-dicarboxyethyl)-AMP = fumarate + AMP [RHEA:16853]
  (2S)-2-[5-amino-1-(5-phospho-beta-D-ribosyl)imidazole-4-carboxamido]succinate = 5-amino-1-(5-phospho-beta-D-ribosyl)imidazole-4-carboxamide + fumarate [RHEA:23920]

Sub-pathway: IMP from 5-formamido-1-(5-phospho-D-ribosyl)imidazole-4-carboxamide
Step 1 of 1: IMP cyclohydrolase (EC 3.5.4.10); phosphoribosylaminoimidazolecarboxamide formyltransferase (EC 2.1.2.3). Genes: ATIC (A0A384AKN9)
  IMP + H2O = 5-formamido-1-(5-phospho-D-ribosyl)imidazole-4-carboxamide [RHEA:18445]
  (6R)-10-formyltetrahydrofolate + 5-amino-1-(5-phospho-beta-D-ribosyl)imidazole-4-carboxamide = 5-formamido-1-(5-phospho-D-ribosyl)imidazole-4-carboxamide + (6S)-5,6,7,8-tetrahydrofolate [RHEA:22192]
  10-formyldihydrofolate + 5-amino-1-(5-phospho-beta-D-ribosyl)imidazole-4-carboxamide = 5-formamido-1-(5-phospho-D-ribosyl)imidazole-4-carboxamide + 7,8-dihydrofolate [RHEA:59144]

Sub-pathway: N(1)-(5-phospho-D-ribosyl)glycinamide from 5-phospho-alpha-D-ribose 1-diphosphate
Step 1 of 2: amidophosphoribosyltransferase (EC 2.4.2.14). Genes: PPAT (A0A383YR53)
  5-phospho-beta-D-ribosylamine + L-glutamate + diphosphate = 5-phospho-alpha-D-ribose 1-diphosphate + L-glutamine + H2O [RHEA:14905]

Not placed at a step:
Other members. Genes: PAICS (A0A383YR69), PFAS (A0A383YU80)

Pathway: IMP biosynthesis via de novo pathway (purine metabolism) in Balaenoptera acutorostrata.
